Organism: Trifolium pratense
Source: RedcloverCyc enzyme list, placed on PMN pathways by enzyme name (computationally predicted pathway/genome database)

Reaction steps:
1. UDP-α-D-glucose + a 1,3-β-D-glucan => a 1,3-β-D-glucan + UDP (EC 2.4.1.34)
   enzyme: callose synthase, encoded by TP57577_TGAC_V2_GENE23192, TP57577_TGAC_V2_GENE35954, TP57577_TGAC_V2_GENE16789, TP57577_TGAC_V2_GENE36517, TP57577_TGAC_V2_GENE37508, TP57577_TGAC_V2_GENE6412, TP57577_TGAC_V2_GENE39408, TP57577_TGAC_V2_GENE26140, TP57577_TGAC_V2_GENE20017, TP57577_TGAC_V2_GENE29441, TP57577_TGAC_V2_GENE40104, TP57577_TGAC_V2_GENE8157, TP57577_TGAC_V2_GENE8728, TP57577_TGAC_V2_GENE30545, TP57577_TGAC_V2_GENE39295, TP57577_TGAC_V2_GENE11442, TP57577_TGAC_V2_GENE16519, TP57577_TGAC_V2_GENE36179, TP57577_TGAC_V2_GENE36180, TP57577_TGAC_V2_GENE22011, TP57577_TGAC_V2_GENE483, TP57577_TGAC_V2_GENE37439, TP57577_TGAC_V2_GENE10387, TP57577_TGAC_V2_GENE10406, TP57577_TGAC_V2_GENE25866, TP57577_TGAC_V2_GENE15609, TP57577_TGAC_V2_GENE10433, TP57577_TGAC_V2_GENE32028, TP57577_TGAC_V2_GENE29680, TP57577_TGAC_V2_GENE28028, TP57577_TGAC_V2_GENE37312, TP57577_TGAC_V2_GENE21499, TP57577_TGAC_V2_GENE37412, TP57577_TGAC_V2_GENE37378

Genes (34): TP57577_TGAC_V2_GENE23192, TP57577_TGAC_V2_GENE35954, TP57577_TGAC_V2_GENE16789, TP57577_TGAC_V2_GENE36517, TP57577_TGAC_V2_GENE37508, TP57577_TGAC_V2_GENE6412, TP57577_TGAC_V2_GENE39408, TP57577_TGAC_V2_GENE26140, TP57577_TGAC_V2_GENE20017, TP57577_TGAC_V2_GENE29441, TP57577_TGAC_V2_GENE40104, TP57577_TGAC_V2_GENE8157, TP57577_TGAC_V2_GENE8728, TP57577_TGAC_V2_GENE30545, TP57577_TGAC_V2_GENE39295, TP57577_TGAC_V2_GENE11442, TP57577_TGAC_V2_GENE16519, TP57577_TGAC_V2_GENE36179, TP57577_TGAC_V2_GENE36180, TP57577_TGAC_V2_GENE22011, TP57577_TGAC_V2_GENE483, TP57577_TGAC_V2_GENE37439, TP57577_TGAC_V2_GENE10387, TP57577_TGAC_V2_GENE10406, TP57577_TGAC_V2_GENE25866, TP57577_TGAC_V2_GENE15609, TP57577_TGAC_V2_GENE10433, TP57577_TGAC_V2_GENE32028, TP57577_TGAC_V2_GENE29680, TP57577_TGAC_V2_GENE28028, TP57577_TGAC_V2_GENE37312, TP57577_TGAC_V2_GENE21499, TP57577_TGAC_V2_GENE37412, TP57577_TGAC_V2_GENE37378

The pathway described above is: 1,3-β-D-glucan biosynthesis

Identifier: PWY-6773
Synonyms: callose biosynthesis
Pathway class: Polysaccharide Biosynthesis
Evidence in the reference record: computational

Summary (from the reference record of this pathway):
Cell walls of higher plants contain callose, which is a linear homopolysaccharide made up a 1,3-β-D-glucan with β-1,6 branches. Callose plays an important role in many processes associated with plant development and in response to environmental stimuli in the form of abiotic and biotic stresses. Callose is also a transitory component of cell plate involved in the formation of new walls during cell division. It is a structural component of plasmodesmatal canals, and is also found in developing cell walls of fibre cells and cotton seed hairs [PMID 19410266]. The source for the sugar units for callose biosynthesis is UDP-D-glucose, and the main enzyme in callose biosynthesis is callose synthase. The molecular mechanism underlying callose biosynthesis is still poorly understood. Molecular studies have revealed a set of genes in Arabidopsis genome that catalyze and degrade callose [PMID 19286936]. 12 glucan synthase like (GSL) genes appear to be involved in male gametogenesis in Arabidopsis [PMID 18315544]. Two genes, GSL1 and GSL5, are also known to play a role in pollen development and fertility [PMID 16021399]. Callose is degraded by β-1,3-glucanases [PMID 11785931]. See [PMID 19816126] for a review.
